Lipoate biosynthesis in Rhodoplanes Z2-YC6860

Genome GCF_001579845.1 (Alphaproteobacteria); 3 of 3 orthologous groups present.

- LipA, Lipoate synthase (COG0320; EC 2.8.1.8): RHPLAN_RS21350 (WP_068021664.1, 313 aa)
  [[Fe-S] cluster scaffold protein carrying a second [4Fe-4S](2+) cluster] + N(6)-octanoyl-L-lysyl-[protein] + 2 oxidized [2Fe-2S]-[ferredoxin] + 2 S-adenosyl-L-methionine + 4 H(+) = [[Fe-S] cluster scaffold protein] + N(6)-[(R)-dihydrolipoyl]-L-lysyl-[protein] + 4 Fe(3+) + 2 hydrogen sulfide + 2 5'-deoxyadenosine + 2 L-methionine + 2 reduced [2Fe-2S]-[ferredoxin]
- LipB, Lipoate-protein ligase B (COG0321; EC 2.3.1.181): RHPLAN_RS22110 (WP_068022009.1, 238 aa)
  octanoyl-[ACP] + L-lysyl-[protein] = N(6)-octanoyl-L-lysyl-[protein] + holo-[ACP] + H(+)
- LplA, Lipoate-protein ligase A (COG0095; EC 6.3.1.20): RHPLAN_RS03790 (WP_068013971.1, 252 aa)
  L-lysyl-[lipoyl-carrier protein] + (R)-lipoate + ATP = N(6)-[(R)-lipoyl]-L-lysyl-[lipoyl-carrier protein] + AMP + diphosphate + H(+)
